N(7)-methylguanine-tRNA biosynthesis in Rhizobium lentis

Class: tRNA modification. Proteins placed by automatic annotation (unreviewed entries).

Member: tRNA (guanine(46)-N(7))-methyltransferase (EC 2.1.1.33). Genes: trmB (GGI59_001279, A0A7W8UKE9)
  guanosine(46) in tRNA + S-adenosyl-L-methionine = N(7)-methylguanosine(46) in tRNA + S-adenosyl-L-homocysteine [RHEA:42708]
